Organism: Allobacillus halotolerans BCRC 17939, genome GCF_028743495.1 (Bacilli); 8 of 12 orthologous groups of one pathway present.

- MenF, Isochorismate synthase (COG1169; EC 5.4.4.2): PT602_RS09040 (WP_216686951.1, 463 aa)
  chorismate = isochorismate
- MenD, 2-succinyl-5-enolpyruvyl-6-hydroxy-3-cyclohexene-1-carboxylate synthase (COG1165; EC 2.2.1.9): PT602_RS09035 (WP_216686950.1, 575 aa)
  isochorismate + 2-oxoglutarate + H(+) = 5-enolpyruvoyl-6-hydroxy-2-succinyl-cyclohex-3-ene-1-carboxylate + CO2
- MenH, 2-succinyl-6-hydroxy-2,4-cyclohexadiene-1-carboxylate synthase (COG0596; EC 4.2.99.20): PT602_RS01805 (WP_216687960.1, 260 aa), PT602_RS04095 (WP_144160007.1, 274 aa), PT602_RS09030 (WP_144163439.1, 273 aa)
  5-enolpyruvoyl-6-hydroxy-2-succinyl-cyclohex-3-ene-1-carboxylate = (1R,6R)-6-hydroxy-2-succinyl-cyclohexa-2,4-diene-1-carboxylate + pyruvate
- MenE/FadK, O-succinylbenzoic acid-CoA ligase (COG0318; EC 6.2.1.26): PT602_RS02490 (WP_216687461.1, 499 aa), PT602_RS03555 (WP_216687712.1, 512 aa), PT602_RS05890 (WP_216686462.1, 545 aa), PT602_RS08065 (WP_144160702.1, 561 aa), PT602_RS08145 (WP_216686856.1, 538 aa), PT602_RS09000 (WP_216686945.1, 487 aa), PT602_RS11215 (WP_216687827.1, 507 aa), PT602_RS12580 (WP_216686750.1, 514 aa)
  2-succinylbenzoate + ATP + CoA = 2-succinylbenzoyl-CoA + AMP + diphosphate
- MenB, 1,4-dihydroxy-2-naphthoyl-CoA synthase (COG0447; EC 4.1.3.36): PT602_RS09025 (WP_144163438.1, 272 aa)
  2-succinylbenzoyl-CoA + H(+) = 1,4-dihydroxy-2-naphthoyl-CoA + H2O
- FadM, 1,4-dihydroxy-2-naphthoyl-CoA hydrolase (COG0824; EC 3.1.2.28): PT602_RS05830 (WP_216686457.1, 139 aa), PT602_RS08010 (WP_144160668.1, 151 aa)
  1,4-dihydroxy-2-naphthoyl-CoA + H2O = 1,4-dihydroxy-2-naphthoate + CoA + H(+)
- MenA, 1,4-dihydroxy-2-naphthoate polyprenyltransferase (COG1575; EC 2.5.1.74): PT602_RS01125 (WP_216687729.1, 308 aa), PT602_RS09055 (WP_216686953.1, 311 aa)
  an all-trans-polyprenyl diphosphate + 1,4-dihydroxy-2-naphthoate + H(+) = a 2-demethylmenaquinol + CO2 + diphosphate
- MtnN, Futalosine hydrolase (COG0775; EC 3.2.2.26): PT602_RS01940 (WP_246569340.1, 272 aa), PT602_RS07590 (WP_144160439.1, 228 aa)
  futalosine + H2O = dehypoxanthine futalosine + hypoxanthine
Not found in this genome: MenC (COG1441), MqnA (COG1427), Add (COG1816), MqnD (COG2107)

Pathway or system: Menaquinone biosynthesis.
